Path2Models BMID000000141074: Phenylalanine metabolism
Organism: Ornithorhynchus anatinus
15 reactions and 17 genes.
The model assigns no subsystems; reactions are grouped by the KEGG pathway of their KEGG reaction, so a group may be only a fragment of its pathway. Arrows are two-way because the pipeline did not curate directions.

1. phenylacetyl-CoA:glycine N-phenylacetyltransferase, EC 2.3.1.13, 2.3.1.192
   H(+) + CoA + phenylacetylglycine ⇌ glycine + phenylacetyl-CoA(4-)  (intracellular)
   Genes: LOC100081664
   KEGG R05841

2. L-phenylalanine carboxy-lyase (phenylethylamine-forming), EC 4.1.1.28, 4.1.1.53
   H(+) + L-phenylalanine ⇌ CO(2) + phenylethylamine  (intracellular)
   Genes: DDC
   KEGG R00699

3. Phenylpyruvate:oxygen oxidoreductase (hydroxylating,decarboxylating), EC 1.13.11.27
   CO(2) + (2-hydroxyphenyl)acetate ⇌ keto-phenylpyruvate + dioxygen  (intracellular)
   Genes: HPD
   KEGG R01372

4. Phenethylamine:oxygen oxidoreductase (deaminating), EC 1.4.3.21, 1.4.3.22, 1.4.3.4, 1.4.3.6
   H2O + dioxygen + phenylethylamine ⇌ NH4(+) + hydrogen peroxide + phenylacetaldehyde  (intracellular)
   Genes: LOC100081953 or MAOA
   KEGG R02613

5. L-phenylalanine:NAD+ oxidoreductase (deaminating), EC 1.4.1.20, 1.4.1.9
   H2O + NAD(+) + L-phenylalanine ⇌ H(+) + NADH(2-) + NH4(+) + keto-phenylpyruvate  (intracellular)
   Genes: GOT2 or GOT1 or TAT
   KEGG R00688

6. Phenylacetaldehyde:NAD+ oxidoreductase, EC 1.2.1.39, 1.2.1.5
   H2O + phenylacetaldehyde + NAD(+) ⇌ 2 H(+) + NADH(2-) + phenylacetate  (intracellular)
   Genes: LOC100077088 or ALDH1A3
   KEGG R02536

7. (S)-3-hydroxyacyl-CoA:NAD+ oxidoreductase, EC 1.1.1.157, 1.1.1.35
   H(+) + NADH(2-) + 3-oxoadipyl-CoA(5-) ⇌ 3-hydroxyadipyl-CoA + NAD(+)  (intracellular)
   Genes: HADH or EHHADH
   KEGG R06941

8. (3S)-3-hydroxyacyl-CoA hydro-lyase, EC 4.2.1.17
   H2O + 2,3-didehydroadipoyl-CoA ⇌ 3-hydroxyadipyl-CoA  (intracellular)
   Genes: HADHA or EHHADH or ECHS1
   KEGG R06942

9. Aldehyde:NADP+ oxidoreductase, EC 1.2.1.39, 1.2.1.5
   H2O + phenylacetaldehyde + NADP(+) ⇌ H(+) + H(+) + phenylacetate + NADPH  (intracellular)
   Genes: LOC100077088 or ALDH1A3
   KEGG R02537

10. L-Phenylalanine:oxygen oxidoreductase (deaminating), EC 1.4.3.2
   H2O + dioxygen + L-phenylalanine ⇌ NH4(+) + keto-phenylpyruvate + hydrogen peroxide  (intracellular)
   Genes: GOT2 or GOT1 or TAT
   KEGG R00689

11. L-Phenylalanine:2-oxoglutarate aminotransferase, EC 2.6.1.1, 2.6.1.24, 2.6.1.42, 2.6.1.5, 2.6.1.57, 2.6.1.58, 2.6.1.60, 2.6.1.7, 2.6.1.9
   2-oxoglutarate + L-phenylalanine ⇌ keto-phenylpyruvate + L-glutamate  (intracellular)
   Genes: TAT or GOT2 or GOT1
   KEGG R00694

12. Phenylpyruvate keto-enol-isomerase, EC 5.3.2.1
   keto-phenylpyruvate ⇌ keto-phenylpyruvate  (intracellular)
   Genes: MIF
   KEGG R01378

13. L-phenylalanine:pyruvate aminotransferase, EC 2.6.1.58
   pyruvate + L-phenylalanine ⇌ keto-phenylpyruvate + L-alanine zwitterion  (intracellular)
   Genes: GOT2 or GOT1 or TAT
   KEGG R00692

14. L-Phenylalanine:oxygen 2-oxidoreductase (decarboxylating), EC 1.11.1.21, 1.11.1.7
   dioxygen + L-phenylalanine ⇌ CO(2) + 2-phenylacetamide  (intracellular)
   Genes: PRDX6
   KEGG R00698

15. L-Phenylalanine,tetrahydrobiopterin:oxygen oxidoreductase (4-hydroxylating), EC 1.14.16.1
   5,6,7,8-tetrahydrobiopterin + dioxygen + L-phenylalanine ⇌ H2O + D-erythro-7,8-dihydrobiopterin + L-tyrosine zwitterion  (intracellular)
   Genes: PAH
   KEGG R01795